Reactions with no subsystem in Vibrio navarrensis ATCC 51183
Subsystem of EMBL GEMs Vibrio navarrensis ATCC 51183, a genome-scale metabolic model of Vibrio navarrensis ATCC 51183. It holds 17 reactions and 14 genes.

1. L-alanine dehydrogenase (ALAD_syn), EC 1.4.1.1
   H+ + NADH + Ammonium + Pyruvate -> L-Alanine + H2O + NAD+  (cytosol)
   Genes: ald [WP_039429737_1]

2. Biomass reaction (Growth)
   0.000215957 10-Formyltetrahydrofolate + 0.497466 L-Alanine + 0.000215957 S-Adenosyl-L-methionine + 0.286451 L-Arginine + 0.233442 L-Asparagine + 0.233442 L-Aspartate + 52.4155 ATP + 0.00504062 Calcium + 0.00504062 Chloride + 0.000557809 CoA + 9.68419e-05 Co2+ + 0.129292 CTP + 0.000686609 Cu2+ + 0.0886878 L-Cysteine + 0.0253397 DATP + 0.0261638 DCTP + 0.0261638 DGTP + 0.0253397 DTTP + 0.000215957 FAD + 0.00650293 Fe2+ + 0.00756142 Fe3+ + 0.254849 L-Glutamine + 0.254849 L-Glutamate + 0.59329 Glycine + 0.208303 GTP + 47.0666 H2O + 0.0917461 L-Histidine + 0.281354 L-Isoleucine + 0.189029 Potassium + 0.436303 L-Leucine + 0.332324 L-Lysine + 0.148832 L-Methionine + 0.00840103 Magnesium + 0.000215957 5,10-Methylenetetrahydrofolate + 0.000669178 Mn2+ + 9.68419e-05 Menaquinol 8 + 0.00177318 NAD+ + 0.000432883 NADP+ + 0.179414 L-Phenylalanine + 0.214074 L-Proline + 0.000215957 Pyridoxal 5'-phosphate + 0.000215957 Riboflavin + 0.208977 L-Serine + 0.004201 Sulfate + 0.000215957 5,6,7,8-Tetrahydrofolate + 0.000215957 Thiamine diphosphate + 0.245675 L-Threonine + 0.0550478 L-Tryptophan + 0.133541 L-Tyrosine + 0.0968419 Undecaprenyl-diphospho-N-acetylmuramoyl-(N-acetylglucosamine)-L-ala-D-glu-meso-2,6-diaminopimeloyl-D-ala-D-ala + 0.139553 UTP + 0.409798 L-Valine + 0.000330231 Zinc -> 52.2462 ADP + 52.2462 H+ + 52.242 Phosphate + 0.749462 Diphosphate  (cytosol)

3. 4 carboxymuconolactone decarboxylase (CMLDC), EC 4.1.1.44
   4-Carboxymuconolactone -> CO2 + H+ + 5-Oxo-4,5-dihydrofuran-2-acetate  (cytosol)

4. Oxygen Independent coproporphyrinogen-III oxidase (CPPPGOAN2_1)
   2 S-Adenosyl-L-methionine + Coproporphyrinogen III + 2 NADPH + 2 Ferredoxin (oxidized form 4:2) -> 2 CO2 + 2 5'-Deoxyadenosine + 2 H+ + 2 L-Methionine + 2 NADP+ + Protoporphyrinogen IX + 2 Ferredoxin (reduced form 4:2)  (cytosol)
   Genes: hutW [WP_039427949_1]

5. 3 hydroxyacyl CoA dehydratase  3 hydroxydodecanoyl CoA (ECOAH5_2)
   (S)-3-Hydroxydodecanoyl-CoA <-> H2O + Trans Dodec 2 enoyl CoA  (cytosol)
   Genes: EA26_RS10030 [WP_052079706_1]

6. Flavodoxin reductase (NADPH) (FLDR), EC 1.19.1.1, 1.19.1.
   H+ + NADPH + Flavodoxin (oxidized) - obsolete -> NADP+ + Flavodoxin (reduced) - obsolete  (cytosol)
   Genes: (fldB [WP_039424104_1] and EA26_RS13530 [WP_039428412_1]) or (fldA [WP_039424787_1] and EA26_RS13530 [WP_039428412_1])

7. Glutaredoxin reductase (GRXR), EC 1.8.4.2
   Glutaredoxin (oxidized) + 2 Reduced glutathione -> Glutaredoxin (reduced) + Oxidized glutathione  (cytosol)
   Genes: grxB [WP_039427256_1] or EA26_RS12460 [WP_039427898_1] or EA26_RS14870 [WP_039429518_1] or EA26_RS15910 [WP_039429958_1]

8. SCYSSL (SCYSSL_1)
   2 Reduced glutathione + S-Sulfo-L-cysteine <-> L-Cysteine + Oxidized glutathione + H+ + Sulfite  (cytosol)

9. 2-hydroxyhepta-2,4-diene-1,7-dioate isomerase (HHDDI_1)
   2-Hydroxyhepta-2-4-dienedioate <-> 2-Oxohept-3-ene-1,7-dioate  (cytosol)

10. Acetohydroxy acid isomeroreductase (KARA1i), EC 1.1.1.86
   (S)-2-Acetolactate + H+ + NADPH -> (R)-2,3-Dihydroxy-3-methylbutanoate + NADP+  (cytosol)
   Genes: ilvC [WP_039422476_1]

11. 3-ketoacyl-CoA thiolase (KAT2), EC 2.3.1.9
   3-Oxohexanoyl-CoA + CoA -> Acetyl-CoA + Butanoyl-CoA  (cytosol)
   Genes: fadA [WP_039422283_1] or EA26_RS10015 [WP_039428977_1] or fadI [WP_039430113_1]

12. Hydroxymethylglutaryl CoA synthase (ir) (HMGCOASi), EC 2.3.3.10
   Acetoacetyl-CoA + Acetyl-CoA + H2O -> CoA + H+ + Hydroxymethylglutaryl CoA  (cytosol)

13. 3-ketoacyl-CoA thiolase (KAT3), EC 2.3.1.9
   3-Oxooctanoyl-CoA + CoA -> Acetyl-CoA + Hexanoyl-CoA (n-C6:0CoA)  (cytosol)
   Genes: fadA [WP_039422283_1] or fadI [WP_039430113_1]

14. 3-ketoacyl-CoA thiolase (KAT4), EC 2.3.1.9
   3-Oxodecanoyl-CoA + CoA -> Acetyl-CoA + Octanoyl-CoA (n-C8:0CoA)  (cytosol)
   Genes: fadA [WP_039422283_1] or fadI [WP_039430113_1]

15. 3-ketoacyl-CoA thiolase (KAT5), EC 2.3.1.9
   3-Oxododecanoyl-CoA + CoA -> Acetyl-CoA + Decanoyl-CoA (n-C10:0CoA)  (cytosol)
   Genes: fadA [WP_039422283_1] or fadI [WP_039430113_1]

16. 3-ketoacyl-CoA thiolase (KAT6), EC 2.3.1.9
   3-Oxotetradecanoyl-CoA + CoA -> Acetyl-CoA + Dodecanoyl-CoA (n-C12:0CoA)  (cytosol)
   Genes: fadA [WP_039422283_1] or fadI [WP_039430113_1]

17. 3-ketoacyl-CoA thiolase (KAT7), EC 2.3.1.9
   3-Oxohexadecanoyl-CoA + CoA -> Acetyl-CoA + Tetradecanoyl-CoA (n-C14:0CoA)  (cytosol)
   Genes: fadA [WP_039422283_1] or fadI [WP_039430113_1]

Genes: ald, hutW, EA26_RS10030, fldB, EA26_RS13530, fldA, grxB, EA26_RS12460, EA26_RS14870, EA26_RS15910, ilvC, fadA, EA26_RS10015, fadI